Pathway: beta-Alanine metabolism - Tauraco erythrolophus (red-crested turaco)
KEGG pathway teo00410
Organism: Tauraco erythrolophus (red-crested turaco) (Eukaryotes > Animals > Birds > other Neoaves)
Projected from a reference pathway through KEGG orthologs, so not all of it need apply to this organism.
Class: Metabolism > Metabolism of other amino acids

## Malonate semialdehyde pathway, propanoyl-CoA => acetyl-CoA (module M00013, partly present)
1) Propanoyl-CoA <=> Propenoyl-CoA. Electron-transferring flavoprotein + Propanoyl-CoA <=> Reduced electron-transferring flavoprotein + Propenoyl-CoA (R04432, EC 1.3.8.1). Catalysed by butyryl-CoA dehydrogenase: ACADS (104372275). Alternatively: Propanoyl-CoA + Oxygen <=> Propenoyl-CoA + Hydrogen peroxide (R12356, EC 1.3.3.6). Catalysed by acyl-CoA oxidase: ACOX3 (104381003), ACOX1 (104374612).
2) Propenoyl-CoA <=> 3-Hydroxypropionyl-CoA. 3-Hydroxypropionyl-CoA <=> Propenoyl-CoA + H2O (R03045, EC 4.2.1.17). Catalysed by enoyl-CoA hydratase / 3-hydroxyacyl-CoA dehydrogenase / 3,2-trans-enoyl-CoA isomerase: EHHADH (104380371); enoyl-CoA hydratase / long-chain 3-hydroxyacyl-CoA dehydrogenase: HADHA (104375286).
3) 3-Hydroxypropionyl-CoA <=> 3-Hydroxypropanoate. 3-Hydroxypropanoate + CoA <=> 3-Hydroxypropionyl-CoA + H2O (R03158, EC 3.1.2.4). Catalysed by 3-hydroxyisobutyryl-CoA hydrolase: HIBCH (104381126).
4) 3-Hydroxypropanoate <=> 3-Oxopropanoate. Reaction R01608. No gene is listed for this step.
5) 3-Oxopropanoate => Acetyl-CoA. 3-Oxopropanoate + CoA + NAD+ <=> Acetyl-CoA + CO2 + NADH + H+ (R00705, EC 1.2.1.18, 1.2.1.27). Catalysed by malonate-semialdehyde dehydrogenase (acetylating) / methylmalonate-semialdehyde dehydrogenase: ALDH6A1 (104383830). Alternatively: 3-Oxopropanoate + CoA + NADP+ <=> Acetyl-CoA + CO2 + NADPH + H+ (R00706, EC 1.2.1.18). Catalysed by malonate-semialdehyde dehydrogenase (acetylating) / methylmalonate-semialdehyde dehydrogenase: ALDH6A1.

## Further reactions
- beta-Alanine <=> 3-Oxopropanoate. beta-Alanine + 2-Oxoglutarate <=> 3-Oxopropanoate + L-Glutamate (R00908, EC 2.6.1.19). Catalysed by 4-aminobutyrate aminotransferase / (S)-3-amino-2-methylpropionate transaminase: ABAT (104375857).
- Carnosine => beta-Alanine + L-Histidine. Carnosine + H2O <=> beta-Alanine + L-Histidine (R01166, EC 3.4.13.18, 3.4.13.20). Catalysed by beta-Ala-His dipeptidase: CNDP1 (104374556); cytosolic nonspecific dipeptidase: CNDP2 (104374557).
- beta-Alanyl-N(pi)-methyl-L-histidine => beta-Alanine. beta-Alanyl-N(pi)-methyl-L-histidine + H2O <=> beta-Alanine + N(pi)-Methyl-L-histidine (R03288, EC 3.4.13.20). Catalysed by beta-Ala-His dipeptidase: CNDP1.
- L-Aspartate => beta-Alanine. L-Aspartate <=> beta-Alanine + CO2 (R00489, EC 4.1.1.11, 4.1.1.15). Catalysed by glutamate decarboxylase: GAD1 (104380368), GAD2 (104380554); sulfinoalanine decarboxylase / aspartate 1-decarboxylase: GADL1 (104373764).
- Malonyl-CoA => Acetyl-CoA. Malonyl-CoA <=> Acetyl-CoA + CO2 (R00233, EC 4.1.1.9). Catalysed by malonyl-CoA decarboxylase: MLYCD (104376295).
- 5,6-Dihydrouracil <=> 3-Ureidopropionate. 5,6-Dihydrouracil + H2O <=> 3-Ureidopropionate (R02269, EC 3.5.2.2). Catalysed by dihydropyrimidinase: DPYS (104374918).
- 3-Ureidopropionate <=> beta-Alanine. 3-Ureidopropionate + H2O <=> beta-Alanine + CO2 + Ammonia (R00905, EC 3.5.1.6). Catalysed by beta-ureidopropionase: UPB1 (104375663).
- Spermine => Spermidine + 3-Aminopropanal. Spermine + Oxygen + H2O <=> Spermidine + 3-Aminopropanal + Hydrogen peroxide (R09076, EC 1.5.3.16). Catalysed by spermine oxidase: SMOX (104372045).
- 3-Aminopropanal => beta-Alanine. 3-Aminopropanal + NAD+ + H2O <=> beta-Alanine + NADH + H+ (R00904, EC 1.2.1.3, 1.2.1.5). Catalysed by aldehyde dehydrogenase (NAD+): ALDH2 (104370257), ALDH3A2 (104373135); aldehyde dehydrogenase (NAD(P)+): 104382267, 104382268; aldehyde dehydrogenase family 9 member A1: ALDH9A1 (104375266).
- 4-Aminobutyraldehyde => 4-Aminobutanoate. 4-Aminobutyraldehyde + NAD+ + H2O <=> 4-Aminobutanoate + NADH + H+ (R02549, EC 1.2.1.3). Catalysed by aldehyde dehydrogenase (NAD+): ALDH2, ALDH3A2; aldehyde dehydrogenase family 9 member A1: ALDH9A1.
- 1,3-Diaminopropane => 3-Aminopropanal. 1,3-Diaminopropane + Oxygen + H2O <=> 3-Aminopropanal + Ammonia + Hydrogen peroxide (R03139, EC 1.4.3.21). Catalysed by primary-amine oxidase: 104381553, 104381554, 104381555.

## Compounds on the reference map, across all species
Acetyl-CoA; L-Aspartate; Malonyl-CoA; beta-Alanine; Propanoyl-CoA; Uracil; L-Histidine; 3-Oxopropanoate; Spermidine; 4-Aminobutanoate; Malonate; Carnosine; 5,6-Dihydrouracil; 4-Aminobutyraldehyde; Spermine; Propynoate; Pantothenate; Propenoyl-CoA; 1,3-Diaminopropane; 3-Hydroxypropanoate; N-Acetyl-beta-alanine; beta-Alanyl-N(pi)-methyl-L-histidine; beta-Alanyl-CoA; 3-Ureidopropionate; D-4'-Phosphopantothenate; Quinolinate; beta-Alanyl-L-arginine; beta-Alanyl-L-lysine; 3-Aminopropanal; 3-Hydroxypropionyl-CoA; beta-Nitropropanoate; 3-Aminopropiononitrile

## Related pathways
- Fatty acid biosynthesis; Pyrimidine metabolism; Alanine, aspartate and glutamate metabolism; Arginine and proline metabolism; Propanoate metabolism; Pantothenate and CoA biosynthesis
